GDP-L-fucose biosynthesis via de novo pathway in Hippocampus comes

Class: Nucleotide-sugar biosynthesis. Proteins placed by automatic annotation (unreviewed entries).

Sub-pathway: GDP-L-fucose from GDP-alpha-D-mannose
Step 1 of 2: GDP-mannose 4,6-dehydratase (EC 4.2.1.47). Genes: ENSHCOG00000008941.1 (A0A3Q2YUV7)
  GDP-alpha-D-mannose = GDP-4-dehydro-alpha-D-rhamnose + H2O [RHEA:23820]

Not placed at a step:
Other members. Genes: ENSHCOG00000009035.1 (A0A3Q2XS76), ENSHCOG00000010256.1 (A0A3Q2XT92)
